Organism: Mus musculus (translated from human by orthology)

Regulation collected from pathway and interaction resources:
- Foxo3 (Forkhead box protein O3) activates [this gene product] [ACSN, SPIKE; PMID 10783894, 11094066, 11154281, 11283613, 11994454, 15084260, 15509806, 16288288, 17646672, 17936558, 17940099, 18644865, 19380174, 20673124, 21613825, 21708191, 9308237, 17873901]
- Foxo1 (Forkhead box protein O1) acts on [this gene product] [ACSN, SPIKE; PMID 10783894, 11094066, 11154281, 11283613, 11994454, 15084260, 15668399, 17646672, 17936558, 17940099, 19380174, 20673124, 21613825, 21708191, 9308237, 17873901]
- Myc (Myc proto-oncogene protein) inhibits [this gene product] [ACSN, SPIKE; PMID 10373560, 10504341, 11283613, 12738781, 15095404, 17558397, 17873522, 17936558, 19815509, 19901969, 20551172, 21406394, 9308237, 9312026, 17093053]
- Cdk6 (Cyclin-dependent kinase 6) acts on [this gene product] [BioGRID, DIP, HINT, HPRD, HuRI, IntAct, Lit-BM-17, PhosphoPoint, SPIKE; PMID 9751051, 9751050, 10022865, 33961781, 25416956, 27107012, 31515488, 32296183, 23602568, 26186194, 16713569]
- Cdk4 (Cyclin-dependent kinase 4) acts on [this gene product] [HINT, HPRD, HuRI, IntAct, PhosphoPoint, SPIKE; PMID 10022865, 25910212, 32707033, 33961781, 7739548, 16189514, 25416956, 27107012, 31515488, 32296183]
- Mapk14 (Mitogen-activated protein kinase 14) acts on [this gene product] [PhosphoSite; PMID 19063602, 29531090, 32874495]
- Cdk2 (Cyclin-dependent kinase 2) activates [this gene product] [HPRD, NetworKIN, PhosphoSite, SIGNOR, iPTMnet, phosphoELM; PMID 17570479, 22558186]
- Prkca activates [this gene product] [SIGNOR, iPTMnet; PMID 22558186]
- Rara (Retinoic acid receptor alpha) acts on [this gene product] [SPIKE; PMID 16322758]
- Signalling regulators without a cited paper, each activates [this gene product]: Atm, Atr, Chek2, Prkdc [Wang]
- Signalling regulators without a cited paper, each acts on [this gene product]: Cdk1 [PhosphoSite]; Prkaca [PhosphoSite, iPTMnet]
- E2f1 (Transcription factor E2F1) induces transcription of [this gene product] [ExTRI, NTNU.Curated; PMID 21765927, 22476863]
- Dnmt3a (DNA (cytosine-5)-methyltransferase 3A) represses transcription of [this gene product] [SIGNOR; PMID 26350239]
- Foxo1 (Forkhead box protein O1) induces transcription of [this gene product] [KEGG, SIGNOR, TFactS, TFe, DoRothEA confidence A; PMID 17873901]
- Foxo3 (Forkhead box protein O3) induces transcription of [this gene product] [KEGG, TFactS, TFe, DoRothEA confidence A; PMID 17873901]
- Pax6 (Paired box protein Pax-6) induces transcription of [this gene product] [Pavlidis2021; PMID 17157287]
- Sp1 regulates transcription of [this gene product] [FANTOM4, RegNetwork, TRED, DoRothEA confidence A; PMID 15107822]
- Sp3 (Transcription factor Sp3) regulates transcription of [this gene product] [FANTOM4, RegNetwork, TRED, DoRothEA confidence A; PMID 15107822]
- Phosphorylation at Ser66 by Mapk14 [PhosphoSite]
- Phosphorylation at Ser76 by Cdk2 [HPRD, KEA, PhosphoSite, SIGNOR, phosphoELM; PMID 17570479, 22558186]; Prkca [SIGNOR; PMID 22558186]; Prkca [SIGNOR; PMID 22558186]; Cdk1 [PhosphoSite]
- Phosphorylation at Thr141 by Prkca [SIGNOR; PMID 22558186]; Cdk2 [SIGNOR; PMID 22558186]; Prkca [SIGNOR; PMID 22558186]; Prkaca [PhosphoSite]
- Binding partners, no direction known: Cdkn1a [SPIKE; PMID 17287518]; Foxo6 [KEGG]; Hsd17b14 [HuRI, IntAct; PMID 25416956, 27107012, 32296183]; Inca1 [HuRI, IntAct; PMID 25416956, 31515488, 32296183]; Nr4a2 [HuRI, IntAct; PMID 31515488, 32296183]; Tbc1d17 [HPRD, SPIKE; PMID 16189514]

Target: Cdkn2d
Identifier: Q60773
Protein name: Cyclin-dependent kinase 4 inhibitor D